Ribosome - Pyrococcus furiosus DSM 3638
KEGG pathway pfu03010
Organism: Pyrococcus furiosus DSM 3638 (Prokaryotes > Archaea > Methanobacteriota > Pyrococcus)
Projected from a reference pathway through KEGG orthologs, so not all of it need apply to this organism.
Class: Genetic Information Processing > Translation

[Genes]
PF_r001: 16S ribosomal RNA [K01977]
PF_r002: 23S ribosomal RNA [K01980]
PF_r003: 5S ribosomal RNA [K01985]
PF_r004: 5S ribosomal RNA [K01985]
PF2054: SSU ribosomal protein S3AE [K02984]
PF1812: SSU ribosomal protein S4E [K02987]
PF0488: SSU ribosomal protein S6E [K02991]
PF1069: SSU ribosomal protein S8E [K02995]
PF1491: SSU ribosomal protein S17E [K02962]
PF1499: SSU ribosomal protein S19E [K02966]
PF0253: SSU ribosomal protein S24E [K02974]
PF0218: SSU ribosomal protein S27E [K02978]
PF0252: SSU ribosomal protein S27AE [K02977]
PF1368: SSU ribosomal protein S28E [K02979]
PF1640: SSU ribosomal protein S2P [K02967]
PF1819: SSU ribosomal protein S3P [K02982]
PF1649: SSU ribosomal protein S4P [K02986]
PF1804: SSU ribosomal protein S5P [K02988]
PF1558: SSU ribosomal protein S7P [K02992]
PF1809: SSU ribosomal protein S8P [K02994]
PF1644: SSU ribosomal protein S9P [K02996]
PF1376: SSU ribosomal protein S10P [K02946]
PF1648: SSU ribosomal protein S11P [K02948]
PF1559: SSU ribosomal protein S12P [K02950]
PF1650: SSU ribosomal protein S13P [K02952]
PF1810: SSU ribosomal protein S14P [K02954]
PF2056: SSU ribosomal protein S15P [K02956]
PF1815: SSU ribosomal protein S17P [K02961]
PF1821: SSU ribosomal protein S19P [K02965]
PF1824: LSU ribosomal protein L4P [K02930]
PF1367: LSU ribosomal protein L7AE [K02936]
PF1279: LSU ribosomal protein L10 [K02866]
PF0819: LSU ribosomal protein L14E [K02875]
PF0876: LSU ribosomal protein L15E [K02877]
PF1646: LSU ribosomal protein L18E [K02883]
PF0376: LSU ribosomal protein LXA [K02944]
PF1806: LSU ribosomal protein L19E [K02885]
PF1035: LSU ribosomal protein L21E [K02889]
PF1369: LSU ribosomal protein L24E [K02896]
PF1561: LSU ribosomal protein L30E [K02908]
PF0378: LSU ribosomal protein L31E [K02910]
PF1807: LSU ribosomal protein L32E [K02912]
PF0821: LSU ribosomal protein L34 [K02915]
PF1872: LSU ribosomal protein L35AE [K02917]
PF1541: LSU ribosomal protein L37E [K02922]
PF2008: LSU ribosomal protein L37AE [K02921]
PF0379: LSU ribosomal protein L39E [K02924]
PF1475: LSU ribosomal protein L40E [K02927]
PF1018: LSU ribosomal protein L41E [K02928]
PF0217: LSU ribosomal protein L44E [K02929]
PF1992: LSU ribosomal protein L1P [K02863]
PF1822: LSU ribosomal protein L2P [K02886]
PF1825: LSU ribosomal protein L3P [K02906]
PF1811: LSU ribosomal protein L5P [K02931]
PF1808: LSU ribosomal protein L6P [K02933]
PF1993: LSU ribosomal protein L10E [K02864]
PF1991: LSU ribosomal protein L11P [K02867]
PF1994: LSU ribosomal protein L12A [K02869]
PF1645: LSU ribosomal protein L13P [K02871]
PF1814: LSU ribosomal protein L14P [K02874]
PF1802: LSU ribosomal protein L15P [K02876]
PF1805: LSU ribosomal protein L18P [K02881]
PF1820: LSU ribosomal protein L22P [K02890]
PF1823: LSU ribosomal protein L23P [K02892]
PF1813: LSU ribosomal protein L24P [K02895]
PF1818: LSU ribosomal protein L29P [K02904]
PF1803: LSU ribosomal protein L30P [K02907]
